Hypericibacter-adhaerens (paromita98/RECONSTRUCTION-OF-GENOME-SCALE-METABOLIC-MODEL): succinate to chytochrome c oxidase via cytochrome c6
Organism: Hypericibacter adhaerens
7 reactions and 7 genes.

reaction | equation | compartment | EC | gene rule | PMID
Ferrocytochrome-c:oxygen oxidoreductase | 4 H+ + O2 + 4 Cytochrome c2+ => 2 H2O + 4 Cytochrome c3+ | cytosol | 1.9.3.1 | (NZ_CP042582_1_751899_753356 or NZ_CP042582_1_861185_862786) and (NZ_CP042582_1_753386_754063 or NZ_CP042582_1_860386_861090) and NZ_CP042582_1_864673_865464 | -
fumarate reductase | Fumarate + Menaquinol 8 => Succinate + Menaquinone 8 | cytosol | 1.3.5.1 | NZ_CP042582_1_5242369_5241689 or NZ_CP042582_1_5247734_5245953 | -
fumarate reductase complex (i.e. FRD, involved in anaerobic respiration, repressed in aerobic respiration) | Succinate + Ubiquinone-8 => Fumarate + Ubiquinol-8 | cytosol | 1.3.5.1 | NZ_CP042582_1_5242369_5241689 or NZ_CP042582_1_5247734_5245953 | -
fumarate reductase | Fumarate + 2-Demethylmenaquinol 8 => Succinate + 2-Demethylmenaquinone 8 | cytosol | 1.3.5.1 | NZ_CP042582_1_5242369_5241689 or NZ_CP042582_1_5247734_5245953 | -
Succinic dehydrogenase | Succinate + Ubiquinone-6 => Fumarate + Ubiquinol-6 | cytosol | 1.3.5.1 | NZ_CP042582_1_5242369_5241689 or NZ_CP042582_1_5247734_5245953 | -
succinate dehydrogenase (menaquinol 7:0 proton) | Fumarate [cytosol] + mql7 [extracellular space] <=> Succinate [cytosol] + Menaquinone 7 [extracellular space] | several | 1.3.5.1 | NZ_CP042582_1_5242369_5241689 or NZ_CP042582_1_5247734_5245953 | -
succinate dehydrogenase (methylmenaquinol 7: 0proton) | Fumarate [cytosol] + methymenaquinol 7 [extracellular space] => Succinate [cytosol] + methylmenaquinone 7 [extracellular space] | several | 1.3.5.1 | NZ_CP042582_1_5242369_5241689 or NZ_CP042582_1_5247734_5245953 | -